Organism: Schistocephalus solidus. Proteins placed by automatic annotation (unreviewed entries).

Other members. Genes: SSLN_LOCUS4348 (A0A3P7CFG3)

Pathway: 7,8-dihydroneopterin triphosphate biosynthesis (cofactor biosynthesis) in Schistocephalus solidus.
